Organism: Thioploca ingrica, genome GCA_000828835.1 (Gammaproteobacteria); 22 of 26 orthologous groups of one pathway present.

- AlaS, Alanyl-tRNA synthetase (COG0013; EC 6.1.1.7): THII_1411 (BAP55708.1, 868 aa)
- ArgS, Arginyl-tRNA synthetase (COG0018; EC 6.1.1.19): THII_3000 (BAP57297.1, 585 aa)
- AspS, Aspartyl-tRNA synthetase (COG0173; EC 6.1.1.12): THII_1438 (BAP55735.1, 594 aa)
- CysS, Cysteinyl-tRNA synthetase (COG0215; EC 6.1.1.16): THII_2971 (BAP57268.1, 459 aa)
- GatA, Asp-tRNAAsn/Glu-tRNAGln amidotransferase A subunit or related amidase (COG0154; EC 6.3.5.7): THII_3520 (BAP57817.1, 484 aa)
- GatB, Asp-tRNAAsn/Glu-tRNAGln amidotransferase B subunit (COG0064): THII_3521 (BAP57818.1, 477 aa)
- GatC, Asp-tRNAAsn/Glu-tRNAGln amidotransferase C subunit (COG0721): THII_3519 (BAP57816.1, 95 aa)
- GlyS, Glycyl-tRNA synthetase beta subunit (COG0751; EC 6.1.1.14): THII_2749 (BAP57046.1, 693 aa)
- GlyQ, Glycyl-tRNA synthetase alpha subunit (COG0752; EC 6.1.1.14): THII_2748 (BAP57045.1, 300 aa)
- HisS, Histidyl-tRNA synthetase (COG0124; EC 6.1.1.21): THII_3364 (BAP57661.1, 422 aa)
- IleS, Isoleucyl-tRNA synthetase (COG0060; EC 6.1.1.5): THII_1379 (BAP55676.1, 938 aa)
- LeuS, Leucyl-tRNA synthetase (COG0495; EC 6.1.1.4): THII_1852 (BAP56149.1, 813 aa)
- LysS, Lysyl-tRNA synthetase (class I) (COG1384; EC 6.1.1.6): THII_3873 (BAP58170.1, 529 aa)
- MetG, Methionyl-tRNA synthetase (COG0143; EC 6.1.1.10): THII_0142 (BAP54439.1, 675 aa)
- PheS, Phenylalanyl-tRNA synthetase alpha subunit (COG0016; EC 6.1.1.20): THII_0029 (BAP54326.1, 339 aa)
- PheT, Phenylalanyl-tRNA synthetase beta subunit (COG0072; EC 6.1.1.20): THII_0154 (BAP54451.1, 796 aa)
- ProS, Prolyl-tRNA synthetase (COG0442; EC 6.1.1.15): THII_3484 (BAP57781.1, 566 aa)
- SerS, Seryl-tRNA synthetase (COG0172; EC 6.1.1.11): THII_3437 (BAP57734.1, 423 aa)
- TrpS, Tryptophanyl-tRNA synthetase (COG0180; EC 6.1.1.2): THII_3463 (BAP57760.1, 403 aa)
- TyrS, Tyrosyl-tRNA synthetase (COG0162; EC 6.1.1.1): THII_1029 (BAP55326.1, 402 aa)
- ThrS, Threonyl-tRNA synthetase (COG0441; EC 6.1.1.3): THII_2371 (BAP56668.1, 637 aa)
- ValS, Valyl-tRNA synthetase (COG0525; EC 6.1.1.9): THII_2265 (BAP56562.1, 920 aa)
Not found in this genome: AsnS (COG0017), GRS1 (COG0423), LysU (COG1190), SepRS (COG2024)

Pathway or system: Aminoacyl-tRNA synthetases.
